Tetrahydrofolate biosynthesis in Leptospira harrisiae

Class: Cofactor biosynthesis. Proteins placed by automatic annotation (unreviewed entries).

Sub-pathway: 7,8-dihydrofolate from 2-amino-4-hydroxy-6-hydroxymethyl-7,8-dihydropteridine diphosphate and 4-aminobenzoate
Step 1 of 2: dihydropteroate synthase (EC 2.5.1.15). Genes: folP (CH364_10625, A0A2N0AJM7)
  (7,8-dihydropterin-6-yl)methyl diphosphate + 4-aminobenzoate = 7,8-dihydropteroate + diphosphate [RHEA:19949]

Not placed at a step:
Other members. Genes: folK (CH364_00295, A0A2N0AKL7)
